Cell Envelope Biosynthesis in Desulfurella acetivorans A63
Subsystem of EMBL GEMs Desulfurella acetivorans A63, a genome-scale metabolic model of Desulfurella acetivorans A63. It holds 102 reactions and 36 genes.
The model file names no subsystems; reactions are grouped by the subsystem or pathway that their identifiers have in BiGG, VMH, KEGG or MetaCyc, so a group may be only a fragment of its pathway.

1. 3-oxoacyl-[acyl-carrier-protein] reductase (n-C4:0) (3OAR40), EC 1.1.1.100
   Acetoacetyl-ACP + H+ + NADPH ⇌ (3R)-3-Hydroxyacyl-[acyl-carrier protein] + NADP+  (cytosol)
   Genes: WP_025392141.1

2. 3-hydroxyacyl-[acyl-carrier-protein] dehydratase (n-C4:0) (3HAD40), EC 4.2.1.58
   (3R)-3-Hydroxyacyl-[acyl-carrier protein] → But-2-enoyl-[acyl-carrier protein] + H2O  (cytosol)
   Genes: WP_025391567.1

3. Enoyl-[acyl-carrier-protein] reductase (NADH) (n-C4:0) (EAR40x), EC 2.3.1.-
   But-2-enoyl-[acyl-carrier protein] + H+ + NADH → Butyryl-ACP (n-C4:0ACP) + NAD+  (cytosol)
   Genes: WP_025392143.1

4. 3-oxoacyl-[acyl-carrier-protein] synthase (n-C6:0) (3OAS60), EC 2.3.1.86
   Butyryl-ACP (n-C4:0ACP) + H+ + Malonyl-[acyl-carrier protein] → 3-Oxohexanoyl-[acyl-carrier protein] + Acyl carrier protein + CO2  (cytosol)
   Genes: WP_025392139.1 or WP_025392144.1

5. 3-oxoacyl-[acyl-carrier-protein] reductase (n-C6:0) (3OAR60), EC 2.3.1.86
   3-Oxohexanoyl-[acyl-carrier protein] + H+ + NADPH ⇌ (R)-3-Hydroxyhexanoyl-[acyl-carrier protein] + NADP+  (cytosol)
   Genes: WP_025392141.1

6. 3-hydroxyacyl-[acyl-carrier-protein] dehydratase (n-C6:0) (3HAD60), EC 4.2.1.59
   (R)-3-Hydroxyhexanoyl-[acyl-carrier protein] → H2O + Trans-Hex-2-enoyl-[acyl-carrier protein]  (cytosol)
   Genes: WP_025391567.1

7. Enoyl-[acyl-carrier-protein] reductase (NADH) (n-C6:0) (EAR60x), EC 2.3.1.-
   H+ + NADH + Trans-Hex-2-enoyl-[acyl-carrier protein] → Hexanoyl-ACP (n-C6:0ACP) + NAD+  (cytosol)
   Genes: WP_025392143.1

8. 3-oxoacyl-[acyl-carrier-protein] synthase (n-C8:0) (3OAS80), EC 2.3.1.86
   H+ + Hexanoyl-ACP (n-C6:0ACP) + Malonyl-[acyl-carrier protein] → 3-Oxooctanoyl-[acyl-carrier protein] + Acyl carrier protein + CO2  (cytosol)
   Genes: WP_025392139.1 or WP_025392144.1

9. 3-oxoacyl-[acyl-carrier-protein] reductase (n-C8:0) (3OAR80), EC 2.3.1.86
   3-Oxooctanoyl-[acyl-carrier protein] + H+ + NADPH ⇌ (R)-3-Hydroxyoctanoyl-[acyl-carrier protein] + NADP+  (cytosol)
   Genes: WP_025392141.1

10. 3-hydroxyacyl-[acyl-carrier-protein] dehydratase (n-C8:0) (3HAD80), EC 4.2.1.59
   (R)-3-Hydroxyoctanoyl-[acyl-carrier protein] → H2O + Trans-Oct-2-enoyl-[acyl-carrier protein]  (cytosol)
   Genes: WP_025391567.1

11. Enoyl-[acyl-carrier-protein] reductase (NADH) (n-C8:0) (EAR80x), EC 2.3.1.-
   H+ + NADH + Trans-Oct-2-enoyl-[acyl-carrier protein] → NAD+ + Octanoyl-ACP (n-C8:0ACP)  (cytosol)
   Genes: WP_025392143.1

12. 3-oxoacyl-[acyl-carrier-protein] synthase (n-C10:0) (3OAS100), EC 2.3.1.86
   H+ + Malonyl-[acyl-carrier protein] + Octanoyl-ACP (n-C8:0ACP) → 3-Oxodecanoyl-[acyl-carrier protein] + Acyl carrier protein + CO2  (cytosol)
   Genes: WP_025392139.1 or WP_025392144.1

13. 3-oxoacyl-[acyl-carrier-protein] reductase (n-C10:0) (3OAR100), EC 2.3.1.86
   3-Oxodecanoyl-[acyl-carrier protein] + H+ + NADPH ⇌ (R)-3-Hydroxydecanoyl-[acyl-carrier protein] + NADP+  (cytosol)
   Genes: WP_025392141.1

14. 3-hydroxyacyl-[acyl-carrier-protein] dehydratase (n-C10:0) (3HAD100), EC 4.2.1.59
   (R)-3-Hydroxydecanoyl-[acyl-carrier protein] → H2O + Trans-Dec-2-enoyl-[acyl-carrier protein]  (cytosol)
   Genes: WP_025391567.1

15. Enoyl-[acyl-carrier-protein] reductase (NADH) (n-C10:0) (EAR100x), EC 2.3.1.-
   H+ + NADH + Trans-Dec-2-enoyl-[acyl-carrier protein] → Decanoyl-ACP (n-C10:0ACP) + NAD+  (cytosol)
   Genes: WP_025392143.1

16. 3-oxoacyl-[acyl-carrier-protein] synthase (n-C12:0) (3OAS120), EC 2.3.1.86
   Decanoyl-ACP (n-C10:0ACP) + H+ + Malonyl-[acyl-carrier protein] → 3-Oxododecanoyl-[acyl-carrier protein] + Acyl carrier protein + CO2  (cytosol)
   Genes: WP_025392139.1 or WP_025392144.1

17. 3-oxoacyl-[acyl-carrier-protein] reductase (n-C12:0) (3OAR120), EC 2.3.1.86
   3-Oxododecanoyl-[acyl-carrier protein] + H+ + NADPH ⇌ (R)-3-Hydroxydodecanoyl-[acyl-carrier protein] + NADP+  (cytosol)
   Genes: WP_025392141.1

18. 3-hydroxyacyl-[acyl-carrier-protein] dehydratase (n-C12:0) (3HAD120), EC 4.2.1.59
   (R)-3-Hydroxydodecanoyl-[acyl-carrier protein] → H2O + Trans-Dodec-2-enoyl-[acyl-carrier protein]  (cytosol)
   Genes: WP_025391567.1

19. Enoyl-[acyl-carrier-protein] reductase (NADH) (n-C12:0) (EAR120x), EC 2.3.1.-
   H+ + NADH + Trans-Dodec-2-enoyl-[acyl-carrier protein] → Dodecanoyl-ACP (n-C12:0ACP) + NAD+  (cytosol)
   Genes: WP_025392143.1

20. 3-oxoacyl-[acyl-carrier-protein] synthase (n-C14:0) (3OAS140), EC 2.3.1.86
   Dodecanoyl-ACP (n-C12:0ACP) + H+ + Malonyl-[acyl-carrier protein] → 3-Oxotetradecanoyl-[acyl-carrier protein] + Acyl carrier protein + CO2  (cytosol)
   Genes: WP_025392139.1 or WP_025392144.1

21. 3-oxoacyl-[acyl-carrier-protein] reductase (n-C14:0) (3OAR140), EC 2.3.1.86
   3-Oxotetradecanoyl-[acyl-carrier protein] + H+ + NADPH ⇌ (R)-3-Hydroxytetradecanoyl-[acyl-carrier protein] + NADP+  (cytosol)
   Genes: WP_025392141.1

22. 3-hydroxyacyl-[acyl-carrier-protein] dehydratase (n-C14:0) (3HAD140), EC 4.2.1.59
   (R)-3-Hydroxytetradecanoyl-[acyl-carrier protein] → H2O + Trans-Tetradec-2-enoyl-[acyl-carrier protein]  (cytosol)
   Genes: WP_025391567.1

23. Enoyl-[acyl-carrier-protein] reductase (NADH) (n-C14:0) (EAR140x), EC 2.3.1.-
   H+ + NADH + Trans-Tetradec-2-enoyl-[acyl-carrier protein] → Myristoyl-ACP (n-C14:0ACP) + NAD+  (cytosol)
   Genes: WP_025392143.1

24. 3-oxoacyl-[acyl-carrier-protein] synthase (n-C16:0) (3OAS160), EC 2.3.1.86
   H+ + Malonyl-[acyl-carrier protein] + Myristoyl-ACP (n-C14:0ACP) → 3-Oxohexadecanoyl-[acyl-carrier protein] + Acyl carrier protein + CO2  (cytosol)
   Genes: WP_025392139.1 or WP_025392144.1

25. 3-oxoacyl-[acyl-carrier-protein] reductase (n-C16:0) (3OAR160), EC 2.3.1.86
   3-Oxohexadecanoyl-[acyl-carrier protein] + H+ + NADPH ⇌ R-3-hydroxypalmitoyl-[acyl-carrier protein] + NADP+  (cytosol)
   Genes: WP_025392141.1

26. 3-hydroxyacyl-[acyl-carrier-protein] dehydratase (n-C16:0) (3HAD160), EC 4.2.1.59
   R-3-hydroxypalmitoyl-[acyl-carrier protein] → H2O + Trans-Hexadec-2-enoyl-[acyl-carrier protein]  (cytosol)
   Genes: WP_025391567.1

27. Enoyl-[acyl-carrier-protein] reductase (NADH) (n-C16:0) (EAR160x), EC 1.3.1.9
   H+ + NADH + Trans-Hexadec-2-enoyl-[acyl-carrier protein] → NAD+ + Palmitoyl-ACP (n-C16:0ACP)  (cytosol)
   Genes: WP_025392143.1

28. 3-oxoacyl-[acyl-carrier-protein] synthase (n-C18:0) (3OAS180), EC 2.3.1.41
   H+ + Malonyl-[acyl-carrier protein] + Palmitoyl-ACP (n-C16:0ACP) → 3-Oxooctadecanoyl-[acyl-carrier protein] + Acyl carrier protein + CO2  (cytosol)
   Genes: WP_025392139.1 or WP_025392144.1

29. 3-oxoacyl-[acyl-carrier-protein] reductase (n-C18:0) (3OAR180), EC 1.1.1.100
   3-Oxooctadecanoyl-[acyl-carrier protein] + H+ + NADPH ⇌ (R)-3-Hydroxyoctadecanoyl-[acyl-carrier protein] + NADP+  (cytosol)
   Genes: WP_025392141.1

30. 3-hydroxyacyl-[acyl-carrier-protein] dehydratase (n-C18:0) (3HAD180), EC 4.2.1.61
   (R)-3-Hydroxyoctadecanoyl-[acyl-carrier protein] → H2O + Trans-octadec-2-enoyl-[acyl-carrier protein]  (cytosol)
   Genes: WP_025391567.1

31. Enoyl-[acyl-carrier-protein] reductase (NADH) (n-C18:0) (EAR180x), EC 1.3.1.9
   H+ + NADH + Trans-octadec-2-enoyl-[acyl-carrier protein] → NAD+ + Octadecanoyl-ACP (n-C18:0ACP)  (cytosol)
   Genes: WP_025392143.1

32. Acyl-[acyl-carrier-protein] synthetase (n-C14:0) (AACPS1), EC 6.2.1.20
   Acyl carrier protein + ATP + Tetradecanoate (n-C14:0) → AMP + Myristoyl-ACP (n-C14:0ACP) + Diphosphate  (cytosol)
   Genes: WP_025391909.1

33. Acyl-[acyl-carrier-protein] synthetase  (n-C14:1) (AACPS2), EC 6.2.1.20
   Acyl carrier protein + ATP + Tetradecenoate (n-C14:1) → AMP + Diphosphate + Cis-tetradec-7-enoyl-[acyl-carrier protein] (n-C14:1)  (cytosol)
   Genes: WP_025391909.1

34. 3-oxoacyl-[acyl-carrier-protein] synthase (n-C16:1) (3OAS161), EC 2.3.1.41
   H+ + Malonyl-[acyl-carrier protein] + Cis-tetradec-7-enoyl-[acyl-carrier protein] (n-C14:1) → 3-oxo-cis-palm-9-eoyl-[acyl-carrier protein] + Acyl carrier protein + CO2  (cytosol)
   Genes: WP_025392139.1 or WP_025392144.1

35. 3-oxoacyl-[acyl-carrier-protein] reductase (n-C16:1) (3OAR161), EC 1.1.1.100
   3-oxo-cis-palm-9-eoyl-[acyl-carrier protein] + H+ + NADPH → (R)-3-hydroxy-cis-palm-9-eoyl-[acyl-carrier protein] + NADP+  (cytosol)
   Genes: WP_025392141.1

36. 3-hydroxyacyl-[acyl-carrier-protein] dehydratase (n-C16:1) (3HAD161), EC 4.2.1.61
   (R)-3-hydroxy-cis-palm-9-eoyl-[acyl-carrier protein] → H2O + Trans-3-cis-9-palmitoleoyl-[acyl-carrier protein]  (cytosol)
   Genes: WP_025391567.1

37. Enoyl-[acyl-carrier-protein] reductase (NADH) (n-C16:1) (EAR161x), EC 1.3.1.9
   H+ + NADH + Trans-3-cis-9-palmitoleoyl-[acyl-carrier protein] → Cis-hexadec-9-enoyl-[acyl-carrier protein] (n-C16:1) + NAD+  (cytosol)
   Genes: WP_025392143.1

38. 3-oxoacyl-[acyl-carrier-protein] synthase (n-C18:1) (3OAS181), EC 2.3.1.179
   H+ + Cis-hexadec-9-enoyl-[acyl-carrier protein] (n-C16:1) + Malonyl-[acyl-carrier protein] → 3-oxo-cis-vacc-11-enoyl-[acyl-carrier protein] + Acyl carrier protein + CO2  (cytosol)
   Genes: WP_025392139.1 or WP_025392144.1

39. 3-oxoacyl-[acyl-carrier-protein] reductase (n-C18:1) (3OAR181), EC 1.1.1.100
   3-oxo-cis-vacc-11-enoyl-[acyl-carrier protein] + H+ + NADPH → (R)-3-hydroxy-cis-vacc-11-enoyl-[acyl-carrier protein] + NADP+  (cytosol)
   Genes: WP_025392141.1

40. 3-hydroxyacyl-[acyl-carrier-protein] dehydratase (n-C18:1) (3HAD181), EC 4.2.1.61
   (R)-3-hydroxy-cis-vacc-11-enoyl-[acyl-carrier protein] → H2O + Trans-3-cis-11-vacceoyl-[acyl-carrier protein]  (cytosol)
   Genes: WP_025391567.1

41. Enoyl-[acyl-carrier-protein] reductase (NADH) (n-C18:1) (EAR181x), EC 1.3.1.9
   H+ + NADH + Trans-3-cis-11-vacceoyl-[acyl-carrier protein] → NAD+ + Cis-octadec-11-enoyl-[acyl-carrier protein] (n-C18:1)  (cytosol)
   Genes: WP_025392143.1

42. Acyl-[acyl-carrier-protein] synthetase  (n-C16:0) (AACPS3), EC 6.2.1.20
   Acyl carrier protein + ATP + Hexadecanoate (n-C16:0) → AMP + Palmitoyl-ACP (n-C16:0ACP) + Diphosphate  (cytosol)
   Genes: WP_025391909.1

43. Acyl-[acyl-carrier-protein] synthetase  (n-C16:1) (AACPS4)
   Acyl carrier protein + ATP + Hexadecenoate (n-C16:1) → AMP + Cis-hexadec-9-enoyl-[acyl-carrier protein] (n-C16:1) + Diphosphate  (cytosol)
   Genes: WP_025391909.1

44. Acyl-[acyl-carrier-protein] synthetase  (n-C18:1) (AACPS5)
   Acyl carrier protein + ATP + Octadecenoate (n-C18:1) → AMP + Cis-octadec-11-enoyl-[acyl-carrier protein] (n-C18:1) + Diphosphate  (cytosol)
   Genes: WP_025391909.1

45. Acyl-[acyl-carrier-protein] synthetase  (n-C18:0) (AACPS6), EC 6.2.1.20
   Acyl carrier protein + ATP + Octadecanoate (n-C18:0) → AMP + Octadecanoyl-ACP (n-C18:0ACP) + Diphosphate  (cytosol)
   Genes: WP_025391909.1

46. Acyl-[acyl-carrier-protein] synthetase  (n-C12:0) (AACPS7), EC 6.2.1.
   Acyl carrier protein + ATP + Dodecanoate (n-C12:0) → AMP + Dodecanoyl-ACP (n-C12:0ACP) + Diphosphate  (cytosol)
   Genes: WP_025391909.1

47. Acyl-[acyl-carrier-protein] synthetase  (n-C10:0) (AACPS8), EC 6.2.1.20
   Acyl carrier protein + ATP + Decanoate (n-C10:0) → AMP + Decanoyl-ACP (n-C10:0ACP) + Diphosphate  (cytosol)
   Genes: WP_025391909.1

48. Acyl-[acyl-carrier-protein] synthetase  (n-C8:0) (AACPS9), EC 6.2.1.
   Acyl carrier protein + ATP + Octanoate (n-C8:0) → AMP + Octanoyl-ACP (n-C8:0ACP) + Diphosphate  (cytosol)
   Genes: WP_025391909.1

49. Trans-2-decenoyl-ACP isomerase (T2DECAI)
   Trans-Dec-2-enoyl-[acyl-carrier protein] ⇌ Cis-dec-3-enoyl-[acyl-carrier protein] (n-C10:1)  (cytosol)
   Genes: WP_025391567.1

50. 3-oxoacyl-[acyl-carrier-protein] synthase (n-C12:1) (3OAS121), EC 2.3.1.41
   Cis-dec-3-enoyl-[acyl-carrier protein] (n-C10:1) + H+ + Malonyl-[acyl-carrier protein] → 3-oxo-cis-dodec-5-enoyl-[acyl-carrier protein] + Acyl carrier protein + CO2  (cytosol)
   Genes: WP_025392139.1 or WP_025392144.1

51. 3-oxoacyl-[acyl-carrier-protein] reductase (n-C12:1) (3OAR121), EC 1.1.1.100
   3-oxo-cis-dodec-5-enoyl-[acyl-carrier protein] + H+ + NADPH → (R)-3-hydroxy-cis-dodec-5-enoyl-[acyl-carrier protein] + NADP+  (cytosol)
   Genes: WP_025392141.1

52. 3-hydroxyacyl-[acyl-carrier-protein] dehydratase (n-C12:1) (3HAD121), EC 4.2.1.61
   (R)-3-hydroxy-cis-dodec-5-enoyl-[acyl-carrier protein] → H2O + Trans-3-cis-5-dodecenoyl-[acyl-carrier protein]  (cytosol)
   Genes: WP_025391567.1

53. Enoyl-[acyl-carrier-protein] reductase (NADH) (n-C12:1) (EAR121x), EC 1.3.1.9
   H+ + NADH + Trans-3-cis-5-dodecenoyl-[acyl-carrier protein] → Cis-dodec-5-enoyl-[acyl-carrier protein] (n-C12:1) + NAD+  (cytosol)
   Genes: WP_025392143.1

54. 3-oxoacyl-[acyl-carrier-protein] synthase (n-C14:1) (3OAS141), EC 2.3.1.41
   Cis-dodec-5-enoyl-[acyl-carrier protein] (n-C12:1) + H+ + Malonyl-[acyl-carrier protein] → 3-oxo-cis-myristol-7-eoyl-[acyl-carrier protein] + Acyl carrier protein + CO2  (cytosol)
   Genes: WP_025392139.1 or WP_025392144.1

55. 3-oxoacyl-[acyl-carrier-protein] reductase (n-C14:1) (3OAR141), EC 1.1.1.100
   3-oxo-cis-myristol-7-eoyl-[acyl-carrier protein] + H+ + NADPH → (R)-3-hydroxy-cis-myristol-7-eoyl-[acyl-carrier protein] + NADP+  (cytosol)
   Genes: WP_025392141.1

56. 3-hydroxyacyl-[acyl-carrier-protein] dehydratase (n-C14:1) (3HAD141), EC 4.2.1.61
   (R)-3-hydroxy-cis-myristol-7-eoyl-[acyl-carrier protein] → H2O + Trans-3-cis-7-myristoleoyl-[acyl-carrier protein]  (cytosol)
   Genes: WP_025391567.1

57. Enoyl-[acyl-carrier-protein] reductase (NADH) (n-C14:1) (EAR141x), EC 1.3.1.9
   H+ + NADH + Trans-3-cis-7-myristoleoyl-[acyl-carrier protein] → NAD+ + Cis-tetradec-7-enoyl-[acyl-carrier protein] (n-C14:1)  (cytosol)
   Genes: WP_025392143.1

58. D-alanine-D-alanine ligase (reversible) (ALAALAr), EC 6.3.2.4
   2 D-Alanine + ATP ⇌ ADP + D-Alanyl-D-alanine + H+ + Phosphate  (cytosol)
   Genes: WP_038572251.1

59. UDP-N-acetylmuramoyl-L-alanyl-D-glutamyl-meso-2,6-diaminopimeloyl-D-alanyl-D-alanine synthetase (UGMDDS), EC 6.3.2.10
   D-Alanyl-D-alanine + ATP + UDP-N-acetylmuramoyl-L-alanyl-D-gamma-glutamyl-meso-2,6-diaminopimelate → ADP + H+ + Phosphate + UDP-N-acetylmuramoyl-L-alanyl-D-glutamyl-meso-2,6-diaminopimeloyl-D-alanyl-D-alanine  (cytosol)
   Genes: WP_025391676.1

60. Phospho-N-acetylmuramoyl-pentapeptide-transferase (meso-2,6-diaminopimelate) (PAPPT3), EC 2.7.8.13
   Undecaprenyl phosphate + UDP-N-acetylmuramoyl-L-alanyl-D-glutamyl-meso-2,6-diaminopimeloyl-D-alanyl-D-alanine → Undecaprenyl-diphospho-N-acetylmuramoyl-L-alanyl-D-glutamyl-meso-2,6-diaminopimeloyl-D-alanyl-D-alanine + UMP  (cytosol)
   Genes: WP_025391675.1

61. UDP-N-acetylglucosamine-N-acetylmuramyl-(pentapeptide)pyrophosphoryl-undecaprenol N-acetylglucosamine transferase (UAGPT3), EC 2.4.1.227
   UDP-N-acetyl-D-glucosamine + Undecaprenyl-diphospho-N-acetylmuramoyl-L-alanyl-D-glutamyl-meso-2,6-diaminopimeloyl-D-alanyl-D-alanine → H+ + Undecaprenyl-diphospho-N-acetylmuramoyl-(N-acetylglucosamine)-L-ala-D-glu-meso-2,6-diaminopimeloyl-D-ala-D-ala + UDP  (cytosol)
   Genes: WP_025391817.1

62. Ethanolamine ammonia-lyase (ETHAAL), EC 4.3.1.7
   Ethanolamine → Acetaldehyde + Ammonium  (cytosol)

63. Fatty-acid-CoA thioesterase (decanoate) (FACOAE100), EC 3.1.2.2
   Decanoyl-CoA (n-C10:0CoA) + H2O → CoA + Decanoate (n-C10:0) + H+  (cytosol)

64. Fatty-acid-CoA thioesterase (tetradecanoate) (FACOAE140), EC 3.1.2.2
   H2O + Tetradecanoyl-CoA (n-C14:0CoA) → CoA + H+ + Tetradecanoate (n-C14:0)  (cytosol)

65. Fatty-acid-CoA thioesterase (hexadecanoate) (FACOAE160), EC 3.1.2.22
   H2O + Palmitoyl-CoA (n-C16:0CoA) → CoA + H+ + Hexadecanoate (n-C16:0)  (cytosol)
   Genes: WP_025392802.1

66. Fatty-acid-CoA thioesterase (octanoate) (FACOAE80)
   H2O + Octanoyl-CoA (n-C8:0CoA) → CoA + H+ + Octanoate (n-C8:0)  (cytosol)

67. Fatty-acid-CoA ligase (tetradecenoate transport via vectoral Co-A coupling) (FACOAL141t2pp)
   ATP [cytosol] + CoA [cytosol] + H+ [periplasm] + Tetradecenoate (n-C14:1) [periplasm] → AMP [cytosol] + H+ [cytosol] + Diphosphate [cytosol] + Tetradecenoyl-CoA (n-C14:1CoA) [cytosol]

68. Fatty-acid-CoA ligase (hexadecenoate transport via vectoral Co-A coupling) (FACOAL161t2pp)
   ATP [cytosol] + CoA [cytosol] + H+ [periplasm] + Hexadecenoate (n-C16:1) [periplasm] → AMP [cytosol] + H+ [cytosol] + Hexadecenoyl-CoA (n-C16:1CoA) [cytosol] + Diphosphate [cytosol]

69. Fatty-acid-CoA thioesterase (hexadecenoate) (FACOAE161)
   H2O + Hexadecenoyl-CoA (n-C16:1CoA) → CoA + H+ + Hexadecenoate (n-C16:1)  (cytosol)

70. Fatty-acid-CoA ligase (octadecanoate transport via vectoral Co-A coupling) (FACOAL180t2pp)
   ATP [cytosol] + CoA [cytosol] + H+ [periplasm] + Octadecanoate (n-C18:0) [periplasm] → AMP [cytosol] + H+ [cytosol] + Diphosphate [cytosol] + Stearoyl-CoA (n-C18:0CoA) [cytosol]

71. Fatty-acid-CoA thioesterase (octadecanoate) (FACOAE180), EC 3.1.2.2
   H2O + Stearoyl-CoA (n-C18:0CoA) → CoA + H+ + Octadecanoate (n-C18:0)  (cytosol)
   Genes: WP_025392802.1

72. Glucosamine-1-phosphate N-acetyltransferase (G1PACT), EC 2.3.1.157
   Acetyl-CoA + D-Glucosamine 1-phosphate → N-Acetyl-D-glucosamine 1-phosphate + CoA + H+  (cytosol)
   Genes: WP_025391740.1 or WP_025392041.1

73. UDP-N-acetylglucosamine diphosphorylase (UAGDP), EC 2.7.7.23
   N-Acetyl-D-glucosamine 1-phosphate + H+ + UTP → Diphosphate + UDP-N-acetyl-D-glucosamine  (cytosol)
   Genes: WP_025391740.1 or WP_025392041.1

74. UDP-N-acetylglucosamine 1-carboxyvinyltransferase (UAGCVT), EC 2.5.1.7
   Phosphoenolpyruvate + UDP-N-acetyl-D-glucosamine → Phosphate + UDP-N-acetyl-3-O-(1-carboxyvinyl)-D-glucosamine  (cytosol)
   Genes: WP_025391187.1

75. UDP-N-acetylenolpyruvoylglucosamine reductase (UAPGR), EC 1.3.1.98
   H+ + NADPH + UDP-N-acetyl-3-O-(1-carboxyvinyl)-D-glucosamine → NADP+ + UDP-N-acetylmuramate  (cytosol)
   Genes: WP_025391719.1

76. UDP-N-acetylmuramoyl-L-alanine synthetase (UAMAS), EC 6.3.2.8
   L-Alanine + ATP + UDP-N-acetylmuramate → ADP + H+ + Phosphate + UDP-N-acetylmuramoyl-L-alanine  (cytosol)
   Genes: WP_025391720.1

77. UDP-N-acetylmuramoyl-L-alanyl-D-glutamate synthetase (UAMAGS), EC 6.3.2.9
   ATP + D-Glutamate + UDP-N-acetylmuramoyl-L-alanine → ADP + H+ + Phosphate + UDP-N-acetylmuramoyl-L-alanyl-D-glutamate  (cytosol)
   Genes: WP_025391674.1

78. UDP-N-acetylmuramoyl-L-alanyl-D-glutamyl-meso-2,6-diaminopimelate synthetase (UAAGDS), EC 6.3.2.13
   Meso-2,6-Diaminoheptanedioate + ATP + UDP-N-acetylmuramoyl-L-alanyl-D-glutamate → ADP + H+ + Phosphate + UDP-N-acetylmuramoyl-L-alanyl-D-gamma-glutamyl-meso-2,6-diaminopimelate  (cytosol)
   Genes: WP_025391677.1 or WP_025392091.1

79. Alpha-D-glucose cytidylyltransferase (G1PCTYT), EC 2.7.7.33
   CTP + D-Glucose 1-phosphate + H+ ⇌ Diphosphate + CDP-glucose  (cytosol)

80. CDP glucose 4 6 dehydratase (CDPGLC46DH), EC 4.2.1.45
   CDP-glucose → H2O + CDP-4-dehydro-6-deoxy-D-glucose  (cytosol)

81. CDP 4 dehydro 6 deoxyglucose reductase (CDP4D6DGLCRx)
   H+ + NADH + CDP-4-dehydro-6-deoxy-D-glucose → H2O + NAD+ + CDP-4-dehydro-3-6-dideoxy-D-glucose  (cytosol)

82. CDP abequose synthase (CDPABEQS)
   H+ + NADH + CDP-4-dehydro-3-6-dideoxy-D-glucose → NAD+ + CDP-abequose  (cytosol)

83. Glucose-1-phosphate thymidylyltransferase (G1PTT), EC 2.7.7.24
   DTTP + D-Glucose 1-phosphate + H+ → DTDPglucose + Diphosphate  (cytosol)
   Genes: WP_025391148.1 or WP_025391438.1

84. DTDPglucose 4,6-dehydratase (TDPGDH), EC 4.2.1.46
   DTDPglucose → DTDP-4-dehydro-6-deoxy-D-glucose + H2O  (cytosol)
   Genes: WP_025391147.1 or WP_025391439.1

85. DTDP-4-dehydrorhamnose 3,5-epimerase (TDPDRE), EC 5.1.3.13
   DTDP-4-dehydro-6-deoxy-D-glucose → DTDP-4-dehydro-6-deoxy-L-mannose  (cytosol)
   Genes: WP_025392152.1

86. DTDP-4-dehydrorhamnose reductase (TDPDRR), EC 1.1.1.133
   DTDP-4-dehydro-6-deoxy-L-mannose + H+ + NADPH → DTDP-L-rhamnose + NADP+  (cytosol)
   Genes: WP_038572360.1

87. UTP-glucose-1-phosphate uridylyltransferase (irreversible) (GALUi), EC 2.7.7.9
   D-Glucose 1-phosphate + H+ + UTP → Diphosphate + UDPglucose  (cytosol)
   Genes: WP_025391502.1

88. UDPglucose 6-dehydrogenase (UDPGD), EC 1.1.1.22
   H2O + 2 NAD+ + UDPglucose → 3 H+ + 2 NADH + UDP-D-glucuronate  (cytosol)
   Genes: WP_025392083.1

89. Glutamine-fructose-6-phosphate transaminase (GF6PTA), EC 2.6.1.16
   D-Fructose 6-phosphate + L-Glutamine → D-Glucosamine 6-phosphate + L-Glutamate  (cytosol)
   Genes: WP_025392040.1

90. Phosphoglucosamine mutase (PGAMT), EC 5.4.2.10
   D-Glucosamine 1-phosphate ⇌ D-Glucosamine 6-phosphate  (cytosol)
   Genes: WP_051438155.1

91. Glutamate racemase (GLUR), EC 5.1.1.3
   D-Glutamate ⇌ L-Glutamate  (cytosol)
   Genes: WP_038572245.1

92. Murein D,D-carboxypeptidase (murein5px4p) (periplasm) (MDDCP1ex), EC 3.4.16.4
   H2O + Two disacharide linked murein units, pentapeptide crosslinked tetrapeptide (A2pm->D-ala) (middle of chain) → D-Alanine + Two disacharide linked murein units, tetrapeptide corsslinked tetrapeptide (A2pm->D-ala) (middle of chain)  (extracellular space)
   Genes: WP_025392613.1

93. Murein D,D-carboxypeptidase (murein5px4px4p) (periplasm) (MDDCP2ex), EC 3.4.16.4
   H2O + Three disacharide linked murein units (pentapeptide crosslinked tetrapeptide (A2pm->D-ala) tetrapeptide corsslinked tetrapeptide (A2pm->D-ala)) (middle of chain) → D-Alanine + Three disacharide linked murein units (tetrapeptide crosslinked tetrapeptide (A2pm->D-ala) & tetrapeptide corsslinked tetrapeptide (A2pm->D-ala)) (middle of chain)  (extracellular space)
   Genes: WP_025392613.1

94. Murein D,D-carboxypeptidase (murein5p5p) (periplasm) (MDDCP3ex), EC 3.4.16.4
   H2O + Two linked disacharide pentapeptide murein units (uncrosslinked, middle of chain) → D-Alanine + Two linked disacharide pentapeptide and tetrapeptide murein units (uncrosslinked, middle of chain)  (extracellular space)
   Genes: WP_025392613.1

95. Murein D,D-carboxypeptidase (murein5p4p) (periplasm) (MDDCP4ex), EC 3.4.16.4
   H2O + Two linked disacharide pentapeptide and tetrapeptide murein units (uncrosslinked, middle of chain) → D-Alanine + Two linked disacharide tetrapeptide murein units (uncrosslinked, middle of chain)  (extracellular space)
   Genes: WP_025392613.1

96. Murein D,D-carboxypeptidase (murein5p3p) (periplasm) (MDDCP5ex), EC 3.4.16.4
   H2O + Two linked disacharide pentapeptide and tripeptide murein units (uncrosslinked, middle of chain) → D-Alanine + Two linked disacharide tetrapeptide and tripeptide murein units (uncrosslinked, middle of chain)  (extracellular space)
   Genes: WP_025392613.1

97. Myo-inositol 1-phosphatase (MI1PP), EC 3.1.3.25
   H2O + 1D-myo-Inositol 1-phosphate → Myo-Inositol + Phosphate  (cytosol)
   Genes: WP_025392045.1

98. O-antigen Acetyl-Transferase (OACT)
   Acetyl-CoA + Undecaprenyl diphosphate galactose-rhamnose-mannose-abequose → CoA + Undecaprenyl diphosphate galactose-rhamnose-mannose-abequose-acetyl  (cytosol)

99. Undecaprenyl-diphosphatase (UDCPDP)
   H2O + Undecaprenyl diphosphate → H+ + Phosphate + Undecaprenyl phosphate  (cytosol)
   Genes: WP_025391258.1 or WP_025392744.1

100. Undecaprenyl phosphate 4-amino-4-deoxy L-arabinose synthase (UPLA4NT)
   Undecaprenyl phosphate + Uridine 5''-diphospho-{beta}-4-deoxy-4-amino-L-arabinose → Undecaprenyl phosphate-4-amino-4-deoxy-L-arabinose + UDP  (cytosol)
   Genes: WP_025392413.1

101. GDP-mannose phyrophosphatase (GDPMNP), EC 3.6.1.21
   GDP-D-mannose + H2O → GMP + 2 H+ + D-Mannose 1-phosphate  (cytosol)

102. Mannose-1-phosphate guanylyltransferase (GDP) (MAN1PT2), EC 2.7.7.22
   GDP + H+ + D-Mannose 1-phosphate → GDP-D-mannose + Phosphate  (cytosol)
   Genes: WP_025392068.1